AMP biosynthesis via de novo pathway in Calonectris borealis

Class: Purine metabolism. Proteins placed by automatic annotation (unreviewed entries).

Sub-pathway: AMP from IMP
Step 1 of 2: adenylosuccinate synthase (EC 6.3.4.4). Genes: Adssl1a (CALBOR_R03401, A0A7L3Y4H6), Adss (CALBOR_R13632, A0A7L3Y8M9)
  IMP + L-aspartate + GTP = N(6)-(1,2-dicarboxyethyl)-AMP + GDP + phosphate + 2 H(+) [RHEA:15753]
Step 2 of 2: adenylosuccinate lyase (EC 4.3.2.2). Genes: Adsl (CALBOR_R06744, A0A7L3XCW5)
  (2S)-2-[5-amino-1-(5-phospho-beta-D-ribosyl)imidazole-4-carboxamido]succinate = 5-amino-1-(5-phospho-beta-D-ribosyl)imidazole-4-carboxamide + fumarate [RHEA:23920]
  N(6)-(1,2-dicarboxyethyl)-AMP = fumarate + AMP [RHEA:16853]
